Butanoate metabolism in Rhizobium larrymoorei ATCC 51759
Subsystem of EMBL GEMs Rhizobium larrymoorei ATCC 51759, a genome-scale metabolic model of Rhizobium larrymoorei ATCC 51759. It holds 3 reactions and 2 genes.
The model file names no subsystems; reactions are grouped by the subsystem or pathway that their identifiers have in BiGG, VMH, KEGG or MetaCyc, so a group may be only a fragment of its pathway.

1. Acetoin dehydrogenase (ACTD), EC 1.1.1.303
   NAD+ + R Acetoin → H+ + NADH + Diacetyl  (cytosol)
   Genes: WP_027675178.1

2. Acetoin dehydrogenase (ACTDa)
   NADP+ + R Acetoin → H+ + NADPH + Diacetyl  (cytosol)
   Genes: WP_027675178.1

3. HCO3 equilibration reaction (HCO3E), EC 4.2.1.1
   CO2 + H2O ⇌ H+ + Bicarbonate  (cytosol)
   Genes: WP_027674748.1 (can also be spontaneous)